Organism: Carpinus fangiana
Source: MapMan bin assignment (PLAZA 5.0)

Genes assigned to this bin (1):
- Cfa003336

MapMan bin: Protein modification > methylation > type-I arginine N-methyltransferase (PRMT10)
Identifier: 18.10.2
Parent bin: Protein modification > methylation
